N(7)-methylguanine-tRNA biosynthesis in Alistipes shahii WAL 8301

Class: tRNA modification. Proteins placed by automatic annotation (unreviewed entries).

Member: tRNA (guanine(46)-N(7))-methyltransferase (EC 2.1.1.33). Genes: trmB (AL1_25480, D4IP93)
  guanosine(46) in tRNA + S-adenosyl-L-methionine = N(7)-methylguanosine(46) in tRNA + S-adenosyl-L-homocysteine [RHEA:42708]
